Glutamate metabolism in Clostridium saudiense JCC
Subsystem of AGORA2 Clostridium saudiense JCC, a genome-scale metabolic model of Clostridium saudiense JCC, version 2.01. It holds 7 reactions and 14 genes.

1. 4-aminobutyrate transaminase (ABTAr), EC 2.6.1.19
   4-Aminobutanoate + 2-Oxoglutarate <=> L-glutamate + Succinic semialdehyde  (cytosol)
   Genes: Clostridium_saudiense_JCC.RAST.CDS.621
   MetaNetX MNXR30569

2. Glutamine Synthetase (GLNS), EC 6.3.1.2
   ATP + L-glutamate + Ammonium => ADP + L-glutamine + H+ + phosphate  (cytosol)
   Genes: Clostridium_saudiense_JCC.RAST.CDS.283 or Clostridium_saudiense_JCC.RAST.CDS.3228 or Clostridium_saudiense_JCC.RAST.CDS.3227
   Rhea 16172; KEGG R00253; MetaNetX MNXR100024

3. glutaminase (GLUN), EC 1.4.1.13, 1.4.7.1, 3.5.1.2, 3.5.1.38, 4.3.3.6, 6.3.4.2, 6.3.5.2, 6.3.5.4, 6.3.5.5
   L-glutamine + H2O => L-glutamate + Ammonium  (cytosol)
   Genes: Clostridium_saudiense_JCC.RAST.CDS.976 or Clostridium_saudiense_JCC.RAST.CDS.2730
   Rhea 15892; KEGG R00256; MetaNetX MNXR100030

4. glutamate dehydrogenase (NADP) (GLUDy), EC 1.4.1.4
   L-glutamate + H2O + NADP+ <=> 2-Oxoglutarate + H+ + NADPH + Ammonium  (cytosol)
   Genes: Clostridium_saudiense_JCC.RAST.CDS.339
   MetaNetX MNXR82980

5. D-alanine transaminase (ALATA_D), EC 2.6.1.21
   2-Oxoglutarate + D-alanine <=> D-Glutamate + Pyruvate  (cytosol)
   Genes: Clostridium_saudiense_JCC.RAST.CDS.764
   MetaNetX MNXR629

6. glutamate racemase (GLUR), EC 5.1.1.3
   D-Glutamate <=> L-glutamate  (cytosol)
   Genes: Clostridium_saudiense_JCC.RAST.CDS.3122
   MetaNetX MNXR31606

7. L-Glutamate:NADP+ oxidoreductase (transaminating) (GLUOX), EC 1.4.1.13
   2 L-glutamate + NADP+ <=> 2-Oxoglutarate + L-glutamine + H+ + NADPH  (cytosol)
   Genes: (Clostridium_saudiense_JCC.RAST.CDS.2191 or Clostridium_saudiense_JCC.RAST.CDS.781 or Clostridium_saudiense_JCC.RAST.CDS.1688) and (Clostridium_saudiense_JCC.RAST.CDS.2190 or Clostridium_saudiense_JCC.RAST.CDS.165)
   MetaNetX MNXR31609

Genes: Clostridium_saudiense_JCC.RAST.CDS.621, Clostridium_saudiense_JCC.RAST.CDS.764, Clostridium_saudiense_JCC.RAST.CDS.283, Clostridium_saudiense_JCC.RAST.CDS.3228, Clostridium_saudiense_JCC.RAST.CDS.3227, Clostridium_saudiense_JCC.RAST.CDS.339, Clostridium_saudiense_JCC.RAST.CDS.976, Clostridium_saudiense_JCC.RAST.CDS.2730, Clostridium_saudiense_JCC.RAST.CDS.2191, Clostridium_saudiense_JCC.RAST.CDS.781, Clostridium_saudiense_JCC.RAST.CDS.1688, Clostridium_saudiense_JCC.RAST.CDS.2190, Clostridium_saudiense_JCC.RAST.CDS.165, Clostridium_saudiense_JCC.RAST.CDS.3122